# Citrate cycle (TCA cycle) - Aliivibrio fischeri MJ11
KEGG pathway vfm00020
Organism: Aliivibrio fischeri MJ11 (Prokaryotes > Bacteria > other Gammaproteobacteria > Aliivibrio)
Projected from a reference pathway through KEGG orthologs, so not all of it need apply to this organism.
Class: Metabolism > Carbohydrate metabolism

The citrate cycle (TCA cycle, Krebs cycle) is an important aerobic pathway for the final steps of the oxidation of carbohydrates and fatty acids. The cycle starts with acetyl-CoA, the activated form of acetate, derived from glycolysis and pyruvate oxidation for carbohydrates and from beta oxidation of fatty acids. The two-carbon acetyl group in acetyl-CoA is transferred to the four-carbon compound of oxaloacetate to form the six-carbon compound of citrate. In a series of reactions two carbons in citrate are oxidized to CO2 and the reaction pathway supplies NADH for use in the oxidative phosphorylation and other metabolic processes. The pathway also supplies important precursor metabolites including 2-oxoglutarate. At the end of the cycle the remaining four-carbon part is transformed back to oxaloacetate. According to the genome sequence data, many organisms seem to lack genes for the full cycle, but contain genes for specific segments.

## Citrate cycle (TCA cycle, Krebs cycle) (module M00009, complete in this genome)
1) Acetyl-CoA + Oxaloacetate <=> Citrate. Citrate + CoA <=> Acetyl-CoA + H2O + Oxaloacetate (R00351, EC 2.3.3.1). Catalysed by citrate synthase: gltA (VFMJ11_0856).
2) Citrate <=> Isocitrate. Citrate <=> cis-Aconitate + H2O (R01325, EC 4.2.1.3). Catalysed by aconitate hydratase 2 / 2-methylisocitrate dehydratase: acnB (VFMJ11_2266). Then: Isocitrate <=> cis-Aconitate + H2O (R01900, EC 4.2.1.3). Catalysed by aconitate hydratase 2 / 2-methylisocitrate dehydratase: acnB. Alternatively: Citrate <=> Isocitrate (R01324, EC 4.2.1.3). Catalysed by aconitate hydratase 2 / 2-methylisocitrate dehydratase: acnB.
3) Isocitrate => 2-Oxoglutarate. Isocitrate + NADP+ <=> Oxalosuccinate + NADPH + H+ (R01899, EC 1.1.1.42). Catalysed by isocitrate dehydrogenase: VFMJ11_1902. Then: Oxalosuccinate <=> 2-Oxoglutarate + CO2 (R00268, EC 1.1.1.42). Catalysed by isocitrate dehydrogenase: VFMJ11_1902. Alternatively: Isocitrate + NADP+ <=> 2-Oxoglutarate + CO2 + NADPH + H+ (R00267, EC 1.1.1.42). Catalysed by isocitrate dehydrogenase: VFMJ11_1902.
4) 2-Oxoglutarate + Enzyme N6-(lipoyl)lysine => [Dihydrolipoyllysine-residue succinyltransferase] S-succinyldihydrolipoyllysine. 2-Oxoglutarate + Thiamin diphosphate <=> 3-Carboxy-1-hydroxypropyl-ThPP + CO2 (R00621, EC 1.2.4.2). Catalysed by 2-oxoglutarate dehydrogenase E1 component: sucA (VFMJ11_0861). Then: 3-Carboxy-1-hydroxypropyl-ThPP + Enzyme N6-(lipoyl)lysine <=> [Dihydrolipoyllysine-residue succinyltransferase] S-succinyldihydrolipoyllysine + Thiamin diphosphate (R03316, EC 1.2.4.2). Catalysed by 2-oxoglutarate dehydrogenase E1 component: sucA. Alternatively: 2-Oxoglutarate + Enzyme N6-(lipoyl)lysine <=> [Dihydrolipoyllysine-residue succinyltransferase] S-succinyldihydrolipoyllysine + CO2 (R01700, EC 1.2.4.2). Catalysed by 2-oxoglutarate dehydrogenase E1 component: sucA.
5) [Dihydrolipoyllysine-residue succinyltransferase] S-succinyldihydrolipoyllysine <=> Succinyl-CoA + Enzyme N6-(dihydrolipoyl)lysine. Succinyl-CoA + Enzyme N6-(dihydrolipoyl)lysine <=> CoA + [Dihydrolipoyllysine-residue succinyltransferase] S-succinyldihydrolipoyllysine (R02570, EC 2.3.1.61). Catalysed by 2-oxoglutarate dehydrogenase E2 component (dihydrolipoamide succinyltransferase): sucB (VFMJ11_0862).
6) Enzyme N6-(dihydrolipoyl)lysine <=> Enzyme N6-(lipoyl)lysine. Enzyme N6-(dihydrolipoyl)lysine + NAD+ <=> Enzyme N6-(lipoyl)lysine + NADH + H+ (R07618, EC 1.8.1.4). Catalysed by dihydrolipoyl dehydrogenase: lpdA (VFMJ11_2292), VFMJ11_2413.
7) Succinyl-CoA <=> Succinate. ATP + Succinate + CoA <=> ADP + Orthophosphate + Succinyl-CoA (R00405, EC 6.2.1.5). Catalysed by succinyl-CoA synthetase alpha subunit: VFMJ11_0864; succinyl-CoA synthetase beta subunit: VFMJ11_0863.
8) Succinate <=> Fumarate. Quinone + Succinate <=> Hydroquinone + Fumarate (R02164, EC 1.3.5.1). Catalysed by succinate dehydrogenase flavoprotein subunit: sdhA (VFMJ11_0859); succinate dehydrogenase iron-sulfur subunit: VFMJ11_0860; succinate dehydrogenase cytochrome b subunit: sdhC (VFMJ11_0857); succinate dehydrogenase membrane anchor subunit: sdhD (VFMJ11_0858); succinate dehydrogenase flavoprotein subunit: frdA (VFMJ11_2456); succinate dehydrogenase iron-sulfur subunit: VFMJ11_2457; succinate dehydrogenase subunit C: VFMJ11_2458; succinate dehydrogenase subunit D: VFMJ11_2459.
9) Fumarate <=> (S)-Malate. (S)-Malate <=> Fumarate + H2O (R01082, EC 4.2.1.2). Catalysed by fumarate hydratase, class I: VFMJ11_1256; fumarate hydratase E: VFMJ11_A0089.
10) (S)-Malate <=> Oxaloacetate. (S)-Malate + NAD+ <=> Oxaloacetate + NADH + H+ (R00342, EC 1.1.1.37). Catalysed by malate dehydrogenase: mdh (VFMJ11_0264).

## Pyruvate oxidation, pyruvate => acetyl-CoA (module M00307, complete in this genome)
1) Pyruvate + Thiamin diphosphate => 2-(alpha-Hydroxyethyl)thiamine diphosphate. Pyruvate + Thiamin diphosphate <=> 2-(alpha-Hydroxyethyl)thiamine diphosphate + CO2 (R00014, EC 1.2.4.1). Catalysed by pyruvate dehydrogenase E1 component: aceE (VFMJ11_2294).
2) 2-(alpha-Hydroxyethyl)thiamine diphosphate + Enzyme N6-(lipoyl)lysine <=> [Dihydrolipoyllysine-residue acetyltransferase] S-acetyldihydrolipoyllysine + Thiamin diphosphate (R03270, EC 1.2.4.1). Catalysed by pyruvate dehydrogenase E1 component: aceE.
3) [Dihydrolipoyllysine-residue acetyltransferase] S-acetyldihydrolipoyllysine <=> Acetyl-CoA + Enzyme N6-(dihydrolipoyl)lysine. Acetyl-CoA + Enzyme N6-(dihydrolipoyl)lysine <=> CoA + [Dihydrolipoyllysine-residue acetyltransferase] S-acetyldihydrolipoyllysine (R02569, EC 2.3.1.12). Catalysed by pyruvate dehydrogenase E2 component (dihydrolipoyllysine-residue acetyltransferase): aceF (VFMJ11_2293).
- Alternative to steps 1-3: Pyruvate => Acetyl-CoA. Pyruvate + CoA + NAD+ <=> Acetyl-CoA + CO2 + NADH + H+ (R00209, EC 1.2.1.104). Catalysed by pyruvate dehydrogenase E1 component: aceE; dihydrolipoyl dehydrogenase: lpdA, VFMJ11_2413; pyruvate dehydrogenase E2 component (dihydrolipoyllysine-residue acetyltransferase): aceF.
4) Enzyme N6-(dihydrolipoyl)lysine <=> Enzyme N6-(lipoyl)lysine. Reaction R07618 (lpdA, VFMJ11_2413), as in step 6 of module M00009.

## Further reactions
- Oxaloacetate => Phosphoenolpyruvate. ATP + Oxaloacetate <=> ADP + Phosphoenolpyruvate + CO2 (R00341, EC 4.1.1.49). Catalysed by phosphoenolpyruvate carboxykinase (ATP): pckA (VFMJ11_2601).

## Compounds on the reference map, across all species
Pyruvate; Acetyl-CoA; 2-Oxoglutarate; Oxaloacetate; Succinate; Thiamin diphosphate; Phosphoenolpyruvate; Succinyl-CoA; Fumarate; (S)-Malate; Citrate; Isocitrate; cis-Aconitate; 2-(alpha-Hydroxyethyl)thiamine diphosphate; Oxalosuccinate; 3-Carboxy-1-hydroxypropyl-ThPP; Enzyme N6-(lipoyl)lysine; Enzyme N6-(dihydrolipoyl)lysine; [Dihydrolipoyllysine-residue succinyltransferase] S-succinyldihydrolipoyllysine; [Dihydrolipoyllysine-residue acetyltransferase] S-acetyldihydrolipoyllysine

## Modules complete in this genome
- Citrate cycle, first carbon oxidation, oxaloacetate => 2-oxoglutarate (M00010)
- Citrate cycle, second carbon oxidation, 2-oxoglutarate => oxaloacetate (M00011)
- Gluconeogenesis, oxaloacetate => fructose-6P (M00003)
- Citrate cycle (TCA cycle, Krebs cycle) (M00009)
- Pyruvate oxidation, pyruvate => acetyl-CoA (M00307)

## Related pathways
- Glycolysis / Gluconeogenesis; Ascorbate and aldarate metabolism; Fatty acid biosynthesis; Fatty acid degradation; Oxidative phosphorylation; Arginine biosynthesis; Alanine, aspartate and glutamate metabolism; Valine, leucine and isoleucine degradation; Tyrosine metabolism; D-Amino acid metabolism; Glyoxylate and dicarboxylate metabolism
